Glyoxylate cycle in Exiguobacterium chiriqhucha RW-2

Class: Carbohydrate metabolism. Proteins placed by automatic annotation (unreviewed entries).

Sub-pathway: (S)-malate from isocitrate
Step 2 of 2: malate synthase (EC 2.3.3.9). Genes: glcB (M467_00950, U1LTF3)
  glyoxylate + acetyl-CoA + H2O = (S)-malate + CoA + H(+) [RHEA:18181]
